# Nitrogen metabolism - Nonlabens marinus
KEGG pathway nmf00910
Organism: Nonlabens marinus (Prokaryotes > Bacteria > Bacteroidota > Nonlabens)
The steps and any description are KEGG's general ones. This genome's genes are matched to them by orthology.
Only part of this genome's gene assignments is listed here.
Class: Metabolism > Energy metabolism

Reactions
  Ammonia => L-Glutamine. ATP + L-Glutamate + Ammonia <=> ADP + Orthophosphate + L-Glutamine (R00253, EC 6.3.1.2). Catalysed by glutamine synthetase: NMS_1814.
  L-Glutamate <=> Ammonia. L-Glutamate + NADP+ + H2O <=> 2-Oxoglutarate + Ammonia + NADPH + H+ (R00248, EC 1.4.1.4). Catalysed by glutamate dehydrogenase (NADP+): NMS_0569.
  CO2 => HCO3-. HCO3- + H+ <=> CO2 + H2O (R10092, EC 4.2.1.1). Catalysed by carbonic anhydrase: NMS_2451.
  2-Nitropropane => Nitrite. Ethylnitronate + Oxygen + Reduced FMN <=> Acetaldehyde + Nitrite + FMN + H2O (R00025, EC 1.13.12.16). Catalysed by nitronate monooxygenase: NMS_0074.
  Nitrile => Ammonia. Nitrile + 2 H2O <=> Carboxylate + Ammonia (R00540, EC 3.5.5.1). Catalysed by nitrilase: NMS_0348.
